Cysteine and methionine metabolism in unclassified Ruminococcus (metagenomic species pangenome msp_0322)
Subsystem of Gut microbiome atlas model msp_0322, a genome-scale metabolic model of unclassified Ruminococcus (metagenomic species pangenome msp_0322). It holds 29 reactions.
The model file names no subsystems; reactions are grouped by the subsystem or pathway that their identifiers have in BiGG, VMH, KEGG or MetaCyc, so a group may be only a fragment of its pathway.

1. serine O-acetyltransferase (rxn00423), EC 2.3.1.30
   Acetyl-CoA + L-Serine -> CoA + O-Acetyl-L-serine  (cytosol)

2. O3-Acetyl-L-serine acetate-lyase (adding hydrogen sulfide) (rxn00649), EC 2.5.1.47, 2.5.1.65, 4.2.99.8
   H2S + O-Acetyl-L-serine -> Acetate + H+ + L-Cysteine  (cytosol)

3. O-Acetyl-L-homoserine succinate-lyase (adding cysteine) (rxn02302), EC 2.5.1.49, 4.2.99.9
   L-Cysteine + O-Acetyl-L-homoserine <-> Acetate + Cystathionine  (cytosol)

4. L-Cysteine L-homocysteine-lyase (deaminating) (rxn00566), EC 4.1.99.1, 4.4.1.1, 4.4.1.8
   H2O + L-Cysteine -> NH3 + Pyruvate + H2S  (cytosol)

5. L-Cystine Lysteine-lyase (deaminating) (rxn01735), EC 4.4.1.1, 4.4.1.8
   H2O + L-Cystine <-> NH3 + Pyruvate + Thiocysteine  (cytosol)

6. O-Acetyl-L-homoserine acetate-lyase (adding methanethiol) (rxn00952), EC 2.5.1.49, 4.2.99.8, 4.2.99.10
   H2S + O-Acetyl-L-homoserine -> Acetate + H+ + Homocysteine  (cytosol)

7. S-Adenosyl-L-homocysteine hydrolase (rxn00141), EC 3.3.1.1
   Adenosine + Homocysteine -> H2O + S-Adenosyl-homocysteine  (cytosol)

8. S-Adenosyl-L-homocysteine homocysteinylribohydrolase (rxn00143), EC 3.2.2.9
   H2O + S-Adenosyl-homocysteine <-> Adenine + S-Ribosylhomocysteine  (cytosol)

9. Methylthioadenosine methylthioribohydrolase (rxn01021), EC 3.2.2.16, 3.2.2.9
   H2O + 5-Methylthioadenosine <-> Adenine + 5-Methylthio-D-ribose  (cytosol)

10. 5'-Methylthioadenosine:orthophosphate (rxn01022), EC 2.4.2.28
   Phosphate + H+ + 5-Methylthioadenosine <-> Adenine + methylthioribose-1-phosphate  (cytosol)

11. 5-Methyltetrahydrofolate:L-homocysteine S-methyltransferase (rxn00693), EC 2.1.1.13, 2.1.1.14
   5-Methyltetrahydrofolate + Homocysteine -> L-Methionine + Tetrahydrofolate  (cytosol)

12. ATP:L-methione S-adenosyltransferase (rxn00126), EC 2.5.1.6
   H2O + ATP + L-Methionine <-> Phosphate + PPi + S-Adenosyl-L-methionine  (cytosol)

13. S-Adenosyl-L-methionine:DNA (cytosine-5-)-methyltransferase (rxn06799), EC 2.1.1.37
   S-Adenosyl-L-methionine + DNA cytosine -> S-Adenosyl-homocysteine + H+ + DNA 5-methylcytosine  (cytosol)

14. 5-Methyltetrahydropteroyltri-L-glutamate:L-homocysteine (rxn03052), EC 2.1.1.14
   5-Methyltetrahydropteroyltri-L-glutamate + Homocysteine -> L-Methionine + Tetrahydropteroyltri-L-glutamate  (cytosol)

15. O-Succinyl-L-homoserine succinate-lyase (adding cysteine) (rxn05957), EC 2.5.1.48, 4.2.99.9, 2.5.1.-
   H2S + O-Succinyl-L-homoserine -> Succinate + H+ + Homocysteine  (cytosol)

16. L-Cysteine:oxygen oxidoreductase (rxn00645), EC 1.13.11.20
   O2 + L-Cysteine -> H+ + 3-Sulfinoalanine  (cytosol)

17. L-Cysteine:2-oxoglutarate aminotransferase (rxn00647), EC 2.6.1.3, 2.6.1.1
   2-Oxoglutarate + L-Cysteine <-> L-Glutamate + Mercaptopyruvate  (cytosol)

18. L-Cysteate:2-oxoglutarate aminotransferase (rxn01757), EC 2.6.1.1
   2-Oxoglutarate + L-Cysteate <-> L-Glutamate + 3-Sulfopyruvate  (cytosol)

19. 3-Sulfino-L-alanine:2-oxoglutarate aminotransferase (rxn01906), EC 2.6.1.1
   L-Glutamate + 3-Sulfinopyruvate -> 2-Oxoglutarate + 3-Sulfinoalanine  (cytosol)

20. (R)-2-Hydroxyacid:NAD+ oxidoreductase (rxn03963), EC 1.1.1.272
   NADH + H+ + 3-Sulfopyruvate -> NAD + (S)-3-Sulfolactate  (cytosol)

21. 3-Mercaptopyruvate:cyanide sulfurtransferase (rxn02229), EC 2.8.1.2
   Sulfite + Mercaptopyruvate -> Pyruvate + H+ + H2S2O3  (cytosol)

22. O-Acetyl-L-homoserine acetate-lyase (adding methanethiol) (rxn06078), EC 2.5.1.49
   H2S2O3 + O-Acetyl-L-homoserine + trdrd -> Acetate + Sulfite + Homocysteine + trdox  (cytosol)

23. L-Serine hydro-lyase (deaminating) (rxn00426), EC 4.3.1.17
   L-Serine <-> H2O + Dehydroalanine  (cytosol)

24. Acetyl-CoA:L-homoserine O-acetyltransferase (rxn01303), EC 2.3.1.31
   Acetyl-CoA + L-Homoserine -> CoA + O-Acetyl-L-homoserine  (cytosol)

25. Succinyl-CoA:L-homoserine O-succinyltransferase (rxn01304), EC 2.3.1.46
   Succinyl-CoA + L-Homoserine -> CoA + O-Succinyl-L-homoserine  (cytosol)

26. O-Succinyl-L-homoserine succinate-lyase (adding cysteine) (rxn00740), EC 2.5.1.48, 4.2.99.9
   H2O + O-Succinyl-L-homoserine -> NH3 + Succinate + H+ + 2-Oxobutyrate  (cytosol)

27. S-Adenosylmethioninamine:putrescine 3-aminopropyltransferase (rxn01406), EC 2.5.1.16
   Putrescine + S-Adenosylmethioninamine -> H+ + 5-Methylthioadenosine + Spermidine  (cytosol)

28. S-Adenosylmethioninamine:putrescine 3-aminopropyltransferase (rxn02061), EC 2.5.1.16, 2.5.1.22
   Spermidine + S-Adenosylmethioninamine -> H+ + 5-Methylthioadenosine + Spermine  (cytosol)

29. L-cysteate bisulfite-lyase (deaminating) (rxn07450), EC 4.4.1.25
   H2O + L-Cysteate -> NH3 + Pyruvate + Sulfite  (cytosol)